Phenylalanine metabolism in Rickettsia honei RB
Subsystem of 1175313.3 (emmamglass/ProbioticsAndWomensHealth), a genome-scale metabolic model of Rickettsia honei RB. It holds 6 reactions and 8 genes.
The model file names no subsystems; reactions are grouped by the subsystem or pathway that their identifiers have in BiGG, VMH, KEGG or MetaCyc, so a group may be only a fragment of its pathway.
The model names genes by KEGG entries, such as dex:HWD60_13890. These are probably homologs, not this organism's own genes.

reaction | equation | compartment | EC | gene rule | PMID
rxn37816_c: 2,3-Dehydroadipyl-Coa Hydratase | (3S)-3-Hydroxyadipyl-CoA <-> 5-Carboxy-2-pentenoyl-CoA + H2O | cytosol | 4.2.1.17 | dex:HWD60_13890 or ram:MCE_04950 or rau:MC5_03745 | -
rxn38254_c: Phenylalanine Transaminase | Phenylpyruvate + L-Glutamate <-> L-Phenylalanine + 2-Oxoglutarate | cytosol | 2.6.1.1, 2.6.1.5, 2.6.1.57 | mdv:C5Q96_00430 or rpk:RPR_02700 | -
rxn37809_c: 3-Hydroxyadipyl-Coa Dehydrogenase | NAD + (3S)-3-Hydroxyadipyl-CoA <-> 3-Oxoadipyl-CoA + NADH + H+ | cytosol | 1.1.1.157, 1.1.1.35 | ram:MCE_04950 or rau:MC5_03745 | -
rxn04024_c: trans-feruloyl-CoA hydro-lyase | Feruloyl-CoA + H2O <-> 4-Hydroxy-3-methoxyphenyl-beta-hydroxypropionyl-CoA | cytosol | 4.2.1.101 | rsv:Rsl_444 | -
rxn04025_c: 3-Hydroxy-3-(4-Hydroxy-3-Methoxyphenyl)Propionyl-Coa:Vanillin Lyase (Acetyl-Coa-Forming) | 4-Hydroxy-3-methoxyphenyl-beta-hydroxypropionyl-CoA <-> Vanillin + Acetyl-CoA | cytosol | 4.1.2.41 | rsv:Rsl_444 | -
rxn32389_c: 2-phenylacetamide amidohydrolase | 2-Phenylacetamide + H2O + H+ <-> PACT + NH3 | cytosol | 3.5.1.4 | lagg:B0E33_10030 or vei:Veis_0353 | -

Genes: dex:HWD60_13890, ram:MCE_04950, rau:MC5_03745, mdv:C5Q96_00430, rpk:RPR_02700, rsv:Rsl_444, lagg:B0E33_10030, vei:Veis_0353